XMP biosynthesis via salvage pathway in Pseudolactococcus plantarum

Class: Purine metabolism. Proteins placed by automatic annotation (unreviewed entries).

Sub-pathway: XMP from xanthine
Step 1 of 1: xanthine phosphoribosyltransferase (EC 2.4.2.22). Genes: xpt (RU87_GL001296, A0A2A5S1C4)
  XMP + diphosphate = xanthine + 5-phospho-alpha-D-ribose 1-diphosphate [RHEA:10800]
